A KEGG organism pathway
Organism: Haliotis rufescens (red abalone) (Eukaryotes > Animals > other Protostomes > Mollusks)
The steps and any description are KEGG's general ones. This genome's genes are matched to them by orthology.

Reaction sequence 1
1. Acyl-CoA + Acetyl-CoA => 3-Oxoacyl-CoA. Acyl-CoA + Acetyl-CoA <=> CoA + 3-Oxoacyl-CoA (R00391, EC 2.3.1.16). Catalysed by acetyl-CoA acyltransferase 2: 124140552; acetyl-CoA acyltransferase: 124123594.
2. 3-Oxoacyl-CoA <=> (3S)-3-Hydroxyacyl-CoA. (3S)-3-Hydroxyacyl-CoA + NAD+ <=> 3-Oxoacyl-CoA + NADH + H+ (R01778, EC 1.1.1.211, 1.1.1.35). Catalysed by 3-hydroxyacyl-CoA dehydrogenase: 124122131; enoyl-CoA hydratase / long-chain 3-hydroxyacyl-CoA dehydrogenase: 124123593.
3. (3S)-3-Hydroxyacyl-CoA <=> trans-2,3-Dehydroacyl-CoA. (3S)-3-Hydroxyacyl-CoA <=> trans-2,3-Dehydroacyl-CoA + H2O (R02685, EC 4.2.1.17). Catalysed by enoyl-CoA hydratase: 124119394; enoyl-CoA hydratase / long-chain 3-hydroxyacyl-CoA dehydrogenase: 124123593.
4. trans-2,3-Dehydroacyl-CoA => Acyl-CoA. Acyl-CoA + NADP+ <=> trans-2,3-Dehydroacyl-CoA + NADPH + H+ (R07162, EC 1.3.1.38). Catalysed by mitochondrial enoyl-[acyl-carrier protein] reductase / trans-2-enoyl-CoA reductase: 124116327.
5. From the substrate of step 1: Butanoyl-CoA + Acetyl-CoA => 3-Oxohexanoyl-CoA. Acetyl-CoA + Butanoyl-CoA <=> CoA + 3-Oxohexanoyl-CoA (R01177, EC 2.3.1.16). Catalysed by acetyl-CoA acyltransferase 2: 124140552; acetyl-CoA acyltransferase: 124123594.
6. 3-Oxohexanoyl-CoA <=> (S)-Hydroxyhexanoyl-CoA. (S)-Hydroxyhexanoyl-CoA + NAD+ <=> 3-Oxohexanoyl-CoA + NADH + H+ (R04748, EC 1.1.1.211, 1.1.1.35). Catalysed by 3-hydroxyacyl-CoA dehydrogenase: 124122131; enoyl-CoA hydratase / long-chain 3-hydroxyacyl-CoA dehydrogenase: 124123593.
7. (S)-Hydroxyhexanoyl-CoA <=> trans-Hex-2-enoyl-CoA. (S)-Hydroxyhexanoyl-CoA <=> trans-Hex-2-enoyl-CoA + H2O (R04749, EC 4.2.1.17). Catalysed by enoyl-CoA hydratase: 124119394; enoyl-CoA hydratase / long-chain 3-hydroxyacyl-CoA dehydrogenase: 124123593.
8. trans-Hex-2-enoyl-CoA => Hexanoyl-CoA. trans-Hex-2-enoyl-CoA + NADPH + H+ <=> Hexanoyl-CoA + NADP+ (R06985, EC 1.3.1.38). Catalysed by mitochondrial enoyl-[acyl-carrier protein] reductase / trans-2-enoyl-CoA reductase: 124116327.
9. Hexanoyl-CoA + Acetyl-CoA => 3-Oxooctanoyl-CoA. Hexanoyl-CoA + Acetyl-CoA <=> CoA + 3-Oxooctanoyl-CoA (R04747, EC 2.3.1.16). Catalysed by acetyl-CoA acyltransferase 2: 124140552; acetyl-CoA acyltransferase: 124123594.
10. 3-Oxooctanoyl-CoA <=> (S)-3-Hydroxyoctanoyl-CoA. (S)-3-Hydroxyoctanoyl-CoA + NAD+ <=> 3-Oxooctanoyl-CoA + NADH + H+ (R04745, EC 1.1.1.211, 1.1.1.35). Catalysed by 3-hydroxyacyl-CoA dehydrogenase: 124122131; enoyl-CoA hydratase / long-chain 3-hydroxyacyl-CoA dehydrogenase: 124123593.
11. (S)-3-Hydroxyoctanoyl-CoA <=> trans-Oct-2-enoyl-CoA. (S)-3-Hydroxyoctanoyl-CoA <=> trans-Oct-2-enoyl-CoA + H2O (R04746, EC 4.2.1.17). Catalysed by enoyl-CoA hydratase: 124119394; enoyl-CoA hydratase / long-chain 3-hydroxyacyl-CoA dehydrogenase: 124123593.
12. trans-Oct-2-enoyl-CoA => Octanoyl-CoA. Octanoyl-CoA + NADP+ <=> trans-Oct-2-enoyl-CoA + NADPH + H+ (R03776, EC 1.3.1.38). Catalysed by mitochondrial enoyl-[acyl-carrier protein] reductase / trans-2-enoyl-CoA reductase: 124116327.
13. Octanoyl-CoA + Acetyl-CoA => 3-Oxodecanoyl-CoA. Octanoyl-CoA + Acetyl-CoA <=> CoA + 3-Oxodecanoyl-CoA (R03778, EC 2.3.1.16). Catalysed by acetyl-CoA acyltransferase 2: 124140552; acetyl-CoA acyltransferase: 124123594.
14. 3-Oxodecanoyl-CoA <=> (S)-Hydroxydecanoyl-CoA. (S)-Hydroxydecanoyl-CoA + NAD+ <=> 3-Oxodecanoyl-CoA + NADH + H+ (R04743, EC 1.1.1.211, 1.1.1.35). Catalysed by 3-hydroxyacyl-CoA dehydrogenase: 124122131; enoyl-CoA hydratase / long-chain 3-hydroxyacyl-CoA dehydrogenase: 124123593.
15. (S)-Hydroxydecanoyl-CoA <=> trans-Dec-2-enoyl-CoA. (S)-Hydroxydecanoyl-CoA <=> trans-Dec-2-enoyl-CoA + H2O (R04744, EC 4.2.1.17). Catalysed by enoyl-CoA hydratase: 124119394; enoyl-CoA hydratase / long-chain 3-hydroxyacyl-CoA dehydrogenase: 124123593.
16. trans-Dec-2-enoyl-CoA => Decanoyl-CoA. Decanoyl-CoA + NADP+ <=> trans-Dec-2-enoyl-CoA + NADPH + H+ (R04753, EC 1.3.1.38). Catalysed by mitochondrial enoyl-[acyl-carrier protein] reductase / trans-2-enoyl-CoA reductase: 124116327.
17. Decanoyl-CoA + Acetyl-CoA => 3-Oxododecanoyl-CoA. Decanoyl-CoA + Acetyl-CoA <=> CoA + 3-Oxododecanoyl-CoA (R04742, EC 2.3.1.16). Catalysed by acetyl-CoA acyltransferase 2: 124140552; acetyl-CoA acyltransferase: 124123594.
18. 3-Oxododecanoyl-CoA <=> (S)-3-Hydroxydodecanoyl-CoA. (S)-3-Hydroxydodecanoyl-CoA + NAD+ <=> 3-Oxododecanoyl-CoA + NADH + H+ (R04741, EC 1.1.1.211, 1.1.1.35). Catalysed by 3-hydroxyacyl-CoA dehydrogenase: 124122131; enoyl-CoA hydratase / long-chain 3-hydroxyacyl-CoA dehydrogenase: 124123593.
19. (S)-3-Hydroxydodecanoyl-CoA <=> 2-trans-Dodecenoyl-CoA. (S)-3-Hydroxydodecanoyl-CoA <=> 2-trans-Dodecenoyl-CoA + H2O (R04170, EC 4.2.1.17). Catalysed by enoyl-CoA hydratase: 124119394; enoyl-CoA hydratase / long-chain 3-hydroxyacyl-CoA dehydrogenase: 124123593.
20. 2-trans-Dodecenoyl-CoA => Lauroyl-CoA. Lauroyl-CoA + NADP+ <=> 2-trans-Dodecenoyl-CoA + NADPH + H+ (R03856, EC 1.3.1.38). Catalysed by mitochondrial enoyl-[acyl-carrier protein] reductase / trans-2-enoyl-CoA reductase: 124116327.
21. Lauroyl-CoA + Acetyl-CoA => 3-Oxotetradecanoyl-CoA. Lauroyl-CoA + Acetyl-CoA <=> CoA + 3-Oxotetradecanoyl-CoA (R03858, EC 2.3.1.16). Catalysed by acetyl-CoA acyltransferase 2: 124140552; acetyl-CoA acyltransferase: 124123594.
22. 3-Oxotetradecanoyl-CoA <=> (S)-3-Hydroxytetradecanoyl-CoA. (S)-3-Hydroxytetradecanoyl-CoA + NAD+ <=> 3-Oxotetradecanoyl-CoA + NADH (R04739, EC 1.1.1.211, 1.1.1.35). Catalysed by 3-hydroxyacyl-CoA dehydrogenase: 124122131; enoyl-CoA hydratase / long-chain 3-hydroxyacyl-CoA dehydrogenase: 124123593.
23. (S)-3-Hydroxytetradecanoyl-CoA <=> trans-Tetradec-2-enoyl-CoA. (S)-3-Hydroxytetradecanoyl-CoA <=> trans-Tetradec-2-enoyl-CoA + H2O (R04740, EC 4.2.1.17). Catalysed by enoyl-CoA hydratase: 124119394; enoyl-CoA hydratase / long-chain 3-hydroxyacyl-CoA dehydrogenase: 124123593.
24. trans-Tetradec-2-enoyl-CoA => Tetradecanoyl-CoA. Tetradecanoyl-CoA + NADP+ <=> trans-Tetradec-2-enoyl-CoA + NADPH + H+ (R03989, EC 1.3.1.38). Catalysed by mitochondrial enoyl-[acyl-carrier protein] reductase / trans-2-enoyl-CoA reductase: 124116327.
25. Tetradecanoyl-CoA + Acetyl-CoA => 3-Oxopalmitoyl-CoA. Tetradecanoyl-CoA + Acetyl-CoA <=> CoA + 3-Oxopalmitoyl-CoA (R03991, EC 2.3.1.16). Catalysed by acetyl-CoA acyltransferase 2: 124140552; acetyl-CoA acyltransferase: 124123594.
26. 3-Oxopalmitoyl-CoA <=> (S)-3-Hydroxyhexadecanoyl-CoA. (S)-3-Hydroxyhexadecanoyl-CoA + NAD+ <=> 3-Oxopalmitoyl-CoA + NADH + H+ (R04737, EC 1.1.1.211, 1.1.1.35). Catalysed by 3-hydroxyacyl-CoA dehydrogenase: 124122131; enoyl-CoA hydratase / long-chain 3-hydroxyacyl-CoA dehydrogenase: 124123593.
27. (S)-3-Hydroxyhexadecanoyl-CoA <=> trans-Hexadec-2-enoyl-CoA. (S)-3-Hydroxyhexadecanoyl-CoA <=> trans-Hexadec-2-enoyl-CoA + H2O (R04738, EC 4.2.1.17). Catalysed by enoyl-CoA hydratase: 124119394; enoyl-CoA hydratase / long-chain 3-hydroxyacyl-CoA dehydrogenase: 124123593.
28. trans-Hexadec-2-enoyl-CoA => Palmitoyl-CoA. Palmitoyl-CoA + NADP+ <=> trans-Hexadec-2-enoyl-CoA + NADPH + H+ (R01278, EC 1.3.1.38). Catalysed by mitochondrial enoyl-[acyl-carrier protein] reductase / trans-2-enoyl-CoA reductase: 124116327.

Further reactions
* Palmitoyl-CoA => Hexadecanoic acid. Palmitoyl-CoA + H2O <=> CoA + Hexadecanoic acid (R01274, EC 3.1.2.2, 3.1.2.22). Catalysed by acyl-coenzyme A thioesterase 1/2/4: 124111325, 124137035, 124137036, 124140615; palmitoyl-protein thioesterase: 124115379, 124144804, 124144805, 125382135.
* Malonyl-CoA + Very-long-chain acyl-CoA => Very-long-chain 3-oxoacyl-CoA. Very-long-chain acyl-CoA + Malonyl-CoA <=> Very-long-chain 3-oxoacyl-CoA + CO2 + CoA (R10825, EC 2.3.1.199). Catalysed by elongation of very long chain fatty acids protein 6: 124130890; elongation of very long chain fatty acids protein 2: 124129055; elongation of very long chain fatty acids protein 1: 124142313, 124142316; elongation of very long chain fatty acids protein 4: 124133198, 124133200, 124133201, 124133232, 124142905, 124142906; elongation of very long chain fatty acids protein 7: 124112780.
* Very-long-chain 3-oxoacyl-CoA => Very-long-chain (3R)-3-hydroxyacyl-CoA. Very-long-chain (3R)-3-hydroxyacyl-CoA + NADP+ <=> Very-long-chain 3-oxoacyl-CoA + NADPH + H+ (R10826, EC 1.1.1.330). Catalysed by 17beta-estradiol 17-dehydrogenase / very-long-chain 3-oxoacyl-CoA reductase: 124151312.
* Very-long-chain (3R)-3-hydroxyacyl-CoA => Very-long-chain trans-2,3-dehydroacyl-CoA. Very-long-chain (3R)-3-hydroxyacyl-CoA <=> Very-long-chain trans-2,3-dehydroacyl-CoA + H2O (R10827, EC 4.2.1.134). Catalysed by very-long-chain (3R)-3-hydroxyacyl-CoA dehydratase: 124135705, 124139439.
* Very-long-chain trans-2,3-dehydroacyl-CoA => Long-chain acyl-CoA. Very-long-chain acyl-CoA + NADP+ <=> Very-long-chain trans-2,3-dehydroacyl-CoA + NADPH + H+ (R10828, EC 1.3.1.93). Catalysed by very-long-chain enoyl-CoA reductase: 124135578.
* Long-chain acyl-CoA => Long-chain fatty acid. Long-chain acyl-CoA + H2O <=> Long-chain fatty acid + CoA (R09450, EC 3.1.2.2). Catalysed by acyl-coenzyme A thioesterase 1/2/4: 124111325, 124137035, 124137036, 124140615.

Name of this pathway: Fatty acid elongation - Haliotis rufescens (red abalone)
KEGG pathway hrf00062
Class: Metabolism > Lipid metabolism

Modules complete in this genome
* Fatty acid elongation in endoplasmic reticulum (M00415)
* Fatty acid elongation in mitochondria (M00085)
